XMP biosynthesis via salvage pathway in Cohaesibacter marisflavi

Class: Purine metabolism. Proteins placed by automatic annotation (unreviewed entries).

Sub-pathway: XMP from xanthine
Step 1 of 1: xanthine phosphoribosyltransferase (EC 2.4.2.22); hypoxanthine phosphoribosyltransferase (EC 2.4.2.8). Genes: gpt (SAMN04488056_11317, A0A1I5K435)
  XMP + diphosphate = xanthine + 5-phospho-alpha-D-ribose 1-diphosphate [RHEA:10800]
  GMP + diphosphate = guanine + 5-phospho-alpha-D-ribose 1-diphosphate [RHEA:25424]
  IMP + diphosphate = hypoxanthine + 5-phospho-alpha-D-ribose 1-diphosphate [RHEA:17973]
